Organism: Pectinatus cerevisiiphilus. Proteins placed by automatic annotation (unreviewed entries).

Member: 3-deoxy-8-phosphooctulonate synthase (EC 2.5.1.55). Genes: kdsA (EDC37_10483, A0A4R3KCV8)
  D-arabinose 5-phosphate + phosphoenolpyruvate + H2O = 3-deoxy-alpha-D-manno-2-octulosonate-8-phosphate + phosphate [RHEA:14053]

Pathway: lipopolysaccharide biosynthesis (bacterial outer membrane biogenesis) in Pectinatus cerevisiiphilus.
